Carbohydrate-active enzymes of one genome, by CAZy family (JGI protein ids).
Glycoside Hydrolases (GH) in 380 proteins; GlycosylTransferases (GT) in 116 proteins; Polysaccharide Lyases (PL) in 33 proteins; Carbohydrate Esterases (CE) in 58 proteins; Auxiliary Activitys (AA) in 142 proteins; Carbohydrate-Binding Modules (CBM) in 114 proteins

GH1
  1259914
  1214290
  1251014
  1244251
GH2
  1050199
  500437
  1281828
GH3
  1145389
  1102658
  1101487
  1328642
  1256007
  553835
  1379523
  1257887
  1320671
  1370337
  1082420
  545330
  989604
  1174998
  1370335
  1028989
  1221472
  1070276
  214198
  1281834
  1208629
  975815
  1178752
  1221466
GH5
  1245156
  481894
  1124985
  1209360
  1160602
  1010561
  1155303
  520998
  1059267
  1100085
  1026949
  1101693
  1131871
  1313969
  1132395
  982795
  977261
  743878
  1119691
  1211896
  1137466
  405262
GH6
  1303142
GH7
  1220687
  1053974
  531130
GH7+CBM1
  1158488
  1319308
GH9
  979739
GH10
  981647
  700136
  58315
GH10+CBM1
  1112993
  102874
GH11
  1175064
  1032280
GH11+CBM1
  1323302
GH12
  1054540
  1339812
  1330226
  1163930
  1300013
GH13
  1147216
  1100184
  1373033
  1377093
  541956
  1235443
  1171740
  1164455
GH13+CBM20
  1126905
  1062239
  970650
  992028
  1156666
GH13+GH133
  1343585
  1016478
GH13+GT5
  1132582
GH15
  1147635
GH15+CBM20
  1363696
  1113004
GH15+CBM20+CBM20
  1078057
  253477
GH16
  615922
  487266
  1019998
  1151259
  1220377
  1259700
  1111331
  991061
  1142520
  1208447
  1243432
  1251034
  986436
  1131042
  1181228
  1134443
  1259701
  1164794
  1060412
  983416
  1026129
  1244673
  1170185
  1370377
  989423
  1110405
  1123467
  1254360
  1254367
  1370379
  1144554
  1163121
  214743
  1298368
  1113266
  1146435
  1189635
  1155277
  1254356
  1290725
  1254359
  1163753
  1139087
  1109448
  989201
  1370363
GH17
  614749
  1372716
GH18
  1020100
  1300271
  1211856
  1103431
  1248801
  1336897
  1105240
  608252
  1181600
  1243707
  989782
  1210123
GH18+CBM5
  1149555
  1036392
  1212391
GH18+CBM5+CBM5
  1245120
GH20
  447551
  1083826
  1025545
  1137142
GH23
  1102582
GH24
  1322547
  988503
GH25
  1369794
  177716
GH27
  1058156
  1019197
  1141253
  1121415
GH27+CBMnc
  1112543
GH28
  1368973
  1163190
  358733
  1030421
  1337622
  1165087
  1275254
  1145469
  81893
  1022180
  1212508
  1320871
  995423
  1221408
  1220071
  1119674
GH29
  1263029
  1045996
  1151022
GH30
  1147952
  1057571
  1054942
  1351870
GH30+CBM1
  454160
GH31
  1045654
  984445
  87401
  1368990
  1243060
  1368989
  1219264
GH32
  1045651
GH35
  1327088
  1027525
  1174039
  1303884
  1116426
  1114801
  1060241
GH37
  226778
  1365366
GH38
  1120485
GH39
  1029497
GH43
  946585
  1115126
  1162705
  321239
  1305434
  1162612
  1213188
  504592
GH43+CBM35
  986942
  1163162
  1363116
GH43+CBM91
  1106775
  1101781
GH44
  1136598
GH45
  734557
  232782
GH47
  1367101
  1157161
  1245899
  523755
  1054925
  1114011
  1122454
  1286598
  1129173
  1335008
  1125427
GH51
  1324008
  1259730
  1035008
  1221595
  1054765
GH53
  1366950
GH54
  1089395
GH54+CBM42
  996324
  1343293
  1371395
  1176943
  1212828
  1343176
  672199
  1177108
  1260764
  1166001
  785590
  1032321
GH55
  1360967
  622857
  1254947
  981672
  987025
  284458
  1242539
  1375337
GH62+CBM1
  1175987
GH63
  1209450
GH71
  1113644
  258859
  1177773
  1099671
  619897
  982068
  735686
  1372797
  1155271
  1186484
GH72+CBM43
  1212711
  1033866
  996860
  1064746
  1026220
GH74+CBM1
  426753
GH75
  1082677
GH76
  981870
  698562
  1244984
  321190
  979752
GH78
  1137545
  1221107
GH79
  439878
  1354831
  771741
  1170157
  1114786
  1151895
  1058390
  1063346
  1128320
  572604
  428792
  507911
  1165644
  1370949
  1128585
  1063552
GH81+CBM92
  1279450
GH85
  1153557
GH88
  1133420
GH92
  547846
  261855
  694684
  1211939
  1262898
  1251044
GH93
  1029795
  1051130
GH95
  1163748
GH105
  1116958
  1028607
GH114
  1136547
GH115
  1101940
GH125
  1282717
  1126860
  1126792
  1126771
GH128
  1241873
  1054892
  976322
  1062406
  1372425
  1208292
  541924
  1116883
  1205715
GH131+CBM1
  1327194
GH135
  1156798
  1136023
GH152
  1153725
  1221166
  1234454
  1154873
  1148232
  1148193
  748341
GH154
  982874
GH195
  1059402
GHnc
  1103591
  1066951
  1101500
  1157357
  1286910
  190295
  1127985
  481396
  1209660
  1208961
  1064849
GT1
  671914
  1363936
  1343010
  1266117
  1261253
  984578
  1319960
  1319958
  1250143
  750275
  1331286
  1133797
  1206940
  1266119
GT2
  1178608
  1052501
  1169902
  1152746
  1117324
  1012227
  1183499
  1049307
  1366403
  1045541
  1293216
  972537
  990077
  1179001
  1106985
GT3
  1100539
GT4
  1107271
  1100329
  1131788
  1163538
  1159355
  1145331
  1145288
GT8
  342533
  974840
  1108304
GT15
  500922
  1125800
  1101728
  723935
  1182079
  1126081
  980253
GT20
  1333004
  1110408
  44918
  462739
  988756
  774578
  1212446
GT21
  1014192
GT22
  264590
  1133127
  1046397
GT24
  1027344
GT31
  1108879
GT32
  608214
GT33
  1244981
GT35
  1243240
  1107926
GT39
  1221879
  1135354
  970556
  1052937
GT48
  345532
  1132375
  1028775
GT49
  973603
GT50
  1118508
GT57
  1117084
  1113689
GT58
  1219337
GT59
  1110504
GT66
  1248919
GT69
  1363463
  510617
  1024003
  1177732
  339214
  1259432
  976140
  1013097
  192503
GT76
  1104083
GT90
  1120501
  1210534
GTnc
  1128944
  1155273
  1149775
  101184
  997559
  1143565
  1143822
  342541
  309316
  1360465
  1378521
  999392
  1242718
  1056381
  206388
  292526
  1135177
  1294358
  996814
  1370265
  746545
  1125217
  1114418
  1026355
  1143966
PL1
  1110362
  1306412
  1219745
  1347753
  1365749
PL4
  1150979
  1183063
  1068239
  535847
PL8
  1066413
  1216601
PL14
  1103406
  1112230
  1372360
  1163801
  85895
PL26
  1118365
PL35
  1023749
  943564
  981610
  520883
PL38
  260504
  563113
  124244
  1013053
  1084073
  988726
  1322828
  1322802
  1109564
  1068119
  1001023
PL42
  1133419
CE1
  1332018
  1065515
  1375827
CE1+CBM1
  375578
CE4
  1050292
  990246
  676423
  1176396
  1140030
  361241
  1257418
  1110780
  1130361
  938357
  1343866
  1130822
  1217986
  1168638
  88573
  1141617
  1257403
CE4+CBM13
  1082025
CE4+CBM13+CBM13
  1333220
CE5
  1342617
  988508
  621881
  1361378
  1015347
CE8
  987863
  1137317
  1125049
  1221674
  1343691
  511054
  1290588
CE9
  1104892
CE12
  1244573
  1244572
  980359
  140436
CE15
  1210713
  1124291
CE15+CBM1
  290351
CE16
  1340609
  1151634
  1098273
  1174673
  1368676
  951019
CEnc
  1207308
  1116257
  1148938
  990015
  1118925
  1220282
AA1
  649234
  981268
  986136
  1252098
  158940
  175253
  442398
  1375139
  500250
  1211450
  1301213
  1345962
  467073
  1101996
  1230247
  1356459
  1101508
  1377112
  1052341
  501688
  1376455
  1163137
  1219694
  446408
  984005
  1021278
  751184
AA2
  984629
  1024861
  1032134
  1342455
  1367659
  1057680
  1210128
  970573
  1275157
  1365522
  1062122
  1157501
  1254260
  1064194
  1066598
  497978
  147314
  1376392
  1148587
AA3
  1288433
  1179696
  1371520
  1062644
  1135983
  1265395
  1257058
  1156717
  756673
  982101
  1254311
  1105632
  1234855
  1035954
  1057613
  1169440
  1197064
  1082062
  1240356
  497515
  1221116
  994648
  1349169
  1093067
  442886
  670438
  986563
  1063431
  1341580
  5915
  658641
  1181594
  1057203
  1051871
  980240
  725740
  1255970
  1293182
  1093854
  1242261
  25333
  126103
  1220146
  1242230
  995881
  980495
  164464
  970746
  1271989
  1276198
AA5
  1114410
  304592
  345427
  258388
  1148444
  1129146
  1056656
  1100019
  1129139
  226005
  1249080
  1304100
  1246696
  1219204
  1163561
  381763
AA6
  1156453
  1142375
  1129968
AA7
  738244
  1149958
  1218731
  1125000
  1125052
  223410
AA8+AA3
  1183259
AA9
  1059714
  986522
  1024366
  1024357
  1210679
  1058058
  1059690
  1113997
  691419
  1150416
  1024372
  1105317
AA9+CBM1
  1366470
  1135130
  1337516
AA14
  1193750
  359350
  1134056
AA16
  411499
CBM1
  1332050
  1136766
  338998
  1337719
CBM1+CE16
  999827
  160319
  1375591
CBM1+GH10
  1256963
CBM1+GH27
  1103743
CBM1+GH3
  1122536
CBM1+GH5
  1255378
  981330
  1063826
CBM1+GH6
  302683
CBM12
  1104201
CBM13
  554160
  995322
  1033797
  1374196
  750568
  1084068
  1135422
  988865
CBM13+CBM13
  1292517
  1162149
  1263495
CBM18+GH16
  1141477
CBM18+GH18
  1229630
CBM21
  1056137
  1261995
CBM48
  584063
CBM48+GH13
  1118411
CBM50
  1001621
  221868
  1165302
CBM50+CBM18+GH18
  281552
CBM50+CBM50
  936884
  1059170
  1059773
CBM50+CBM50+CBM18+GH18
  1058882
CBM50+CBM50+CBM50
  1085519
CBM50+CBM50+CBM50+CBM50
  1275311
CBM50+CBM50+CBM50+CBM50+CBM50
  1368795
CBM50+CBM50+CBM50+CBM50+CBM50+CBM50
  986832
CBM52+CBM52
  1236152
  759591
  1184920
  1378867
  1185008
  1169006
CBM67
  1087732
CBM67+CBM67
  513184
  1158856
  1302796
  1191277
CBM67+CBM67+GH78
  1265304
  1378531
CBM67+GH78
  289914
CBMnc
  514348

Together, these records describe Mycena amicta BAPX v1.0 (Mycami1).